Lipid IV(A) biosynthesis in Serratia oryzae

Class: Glycolipid biosynthesis. Proteins placed by automatic annotation (unreviewed entries).

Sub-pathway: lipid IV(A) from (3R)-3-hydroxytetradecanoyl-[acyl-carrier-protein] and UDP-N-acetyl-alpha-D-glucosamine
Step 1 of 6: acyl-[acyl-carrier-protein]--UDP-N-acetylglucosamine O-acyltransferase (EC 2.3.1.129). Genes: lpxA (BMI79_18650, A0A1S8CF24)
  a (3R)-hydroxyacyl-[ACP] + UDP-N-acetyl-alpha-D-glucosamine = a UDP-3-O-[(3R)-3-hydroxyacyl]-N-acetyl-alpha-D-glucosamine + holo-[ACP] [RHEA:67812]
Step 2 of 6: UDP-3-O-acyl-N-acetylglucosamine deacetylase (EC 3.5.1.108). Genes: lpxC (BMI79_12405, A0A1S8CIM3)
  a UDP-3-O-[(3R)-3-hydroxyacyl]-N-acetyl-alpha-D-glucosamine + H2O = a UDP-3-O-[(3R)-3-hydroxyacyl]-alpha-D-glucosamine + acetate [RHEA:67816]
Step 3 of 6: UDP-3-O-(3-hydroxymyristoyl)glucosamine N-acyltransferase (EC 2.3.1.191). Genes: lpxD (BMI79_18640, A0A1S8CGJ5)
  a UDP-3-O-[(3R)-3-hydroxyacyl]-alpha-D-glucosamine + a (3R)-hydroxyacyl-[ACP] = a UDP-2-N,3-O-bis[(3R)-3-hydroxyacyl]-alpha-D-glucosamine + holo-[ACP] + H(+) [RHEA:53836]
  UDP-3-O-[(3R)-3-hydroxytetradecanoyl]-alpha-D-glucosamine + (3R)-hydroxytetradecanoyl-[ACP] = UDP-2-N,3-O-bis[(3R)-3-hydroxytetradecanoyl]-alpha-D-glucosamine + holo-[ACP] + H(+) [RHEA:17817]
Step 4 of 6: UDP-2,3-diacylglucosamine diphosphatase (EC 3.6.1.54). Genes: lpxH (BMI79_03960, A0A1S8CM18)
  UDP-2-N,3-O-bis[(3R)-3-hydroxytetradecanoyl]-alpha-D-glucosamine + H2O = 2-N,3-O-bis[(3R)-3-hydroxytetradecanoyl]-alpha-D-glucosaminyl 1-phosphate + UMP + 2 H(+) [RHEA:25213]
Step 5 of 6: lipid-A-disaccharide synthase (EC 2.4.1.182). Genes: lpxB (BMI79_18655, A0A1S8CF41)
  a lipid X + a UDP-2-N,3-O-bis[(3R)-3-hydroxyacyl]-alpha-D-glucosamine = a lipid A disaccharide + UDP + H(+) [RHEA:67828]
  2-N,3-O-bis[(3R)-3-hydroxytetradecanoyl]-alpha-D-glucosaminyl 1-phosphate + UDP-2-N,3-O-bis[(3R)-3-hydroxytetradecanoyl]-alpha-D-glucosamine = lipid A disaccharide (E. coli) + UDP + H(+) [RHEA:22668]
Step 6 of 6: tetraacyldisaccharide 4'-kinase (EC 2.7.1.130). Genes: lpxK (BMI79_10940, A0A1S8CK49)
  a lipid A disaccharide + ATP = a lipid IVA + ADP + H(+) [RHEA:67840]
